Flp/Tad pili in Thermoclostridium stercorarium sub stercorarium DSM 8532

Genome GCF_000331995.1 (Clostridia); 5 of 12 orthologous groups present.

- CpaB, Flp/Tad pilus assembly protein CpaB/RcpC (COG3745): CST_RS06450 (WP_015359041.1, 311 aa)
- CpaE, Flp/Tad pilus assembly ATPase CpaE/TadZ, contains N-terminal REC/TadZ_N domain (COG4963): CST_RS06440 (WP_015359039.1, 271 aa)
- CpaF, Flp/Tad pilus assembly ATPase CpaF/TadA (COG4962): CST_RS06435 (WP_015359038.1, 617 aa), CST_RS06485 (WP_015359048.1, 423 aa)
- TadB, Flp/Tad pilus assembly platform protein TadB (COG4965): CST_RS06805 (WP_242823529.1, 273 aa), CST_RS06810 (WP_015359115.1, 257 aa)
- TadD, Flp/Tad pilus assembly pilotin TadD, contains TPR repeats (COG5010): CST_RS06930 (WP_015359141.1, 591 aa), CST_RS10645 (WP_015359912.1, 1101 aa)
Not found in this genome: CpaA (COG4960), CpaC (COG4964), Flp (COG3847), RcpB (COG6008), TadC (COG2064), TadE (COG4961), TadF (COG6007)
